A KEGG organism pathway
Organism: Ligilactobacillus saerimneri (Prokaryotes > Bacteria > Bacilli > Ligilactobacillus)
Projected from a reference pathway through KEGG orthologs, so not all of it need apply to this organism.

## Reactions
* D-Glucose 1-phosphate <=> UDP-glucose. UTP + D-Glucose 1-phosphate <=> Diphosphate + UDP-glucose (R00289, EC 2.7.7.9). Catalysed by UTP--glucose-1-phosphate uridylyltransferase: galU (GTO87_06610).
* N-Acetyl-alpha-D-glucosamine 1-phosphate => UDP-N-acetyl-alpha-D-glucosamine. UTP + N-Acetyl-alpha-D-glucosamine 1-phosphate <=> Diphosphate + UDP-N-acetyl-alpha-D-glucosamine (R00416, EC 2.7.7.23). Catalysed by bifunctional UDP-N-acetylglucosamine pyrophosphorylase / glucosamine-1-phosphate N-acetyltransferase: glmU (GTO87_01210).

## Other genes on the map
* galE (GTO87_04600): UDP-glucose 4-epimerase GalE [K01784; EC 5.1.3.2]
* GTO87_06435: NAD-dependent epimerase/dehydratase family protein [K01784; EC 5.1.3.2]
* manA (GTO87_07490): mannose-6-phosphate isomerase, class I [K01809; EC 5.3.1.8]

This pathway is O-Antigen nucleotide sugar biosynthesis - Ligilactobacillus saerimneri.
KEGG pathway lsw00541
Class: Metabolism > Glycan biosynthesis and metabolism
